Aeromicrobium_sp__Leaf245_SEED_model (roschlec/phdproject): Geraniol degradation
Organism: Aeromicrobium sp. Leaf245
4 reactions and 7 genes.
The model file names no subsystems; reactions are grouped by the subsystem or pathway that their identifiers have in BiGG, VMH, KEGG or MetaCyc, so a group may be only a fragment of its pathway.

reaction | equation | compartment | EC | gene rule | PMID
rxn07875_c0: rxn07875 | H2O + NAD + Geranial ⇌ NADH + 2 H+ + Geranic acid | cytosol_0 | 1.2.1.-, 1.2.1.86 | fig|1736306.4.peg.3164 | -
rxn07876_c0: rxn07876 | H2O + NAD + (R)-(+)-Citronellal ⇌ NADH + 2 H+ + Citronellate | cytosol_0 | 1.2.1.- | fig|1736306.4.peg.3164 | -
rxn07885_c0: rxn07885 | H2O + NAD + (S)-(-)-Citronellal ⇌ NADH + 2 H+ + Citronellate | cytosol_0 | 1.2.1.- | fig|1736306.4.peg.3164 | -
rxn07883_c0: 3-hydroxy-5-methylhex-4-enoyl-CoA:NAD+ oxidoreductase | NAD + 3-Hydroxy-5-methylhex-4-enoyl-CoA ⇌ NADH + H+ + 5-Methyl-3-oxo-4-hexenoyl-CoA | cytosol_0 | 1.1.1.35 | fig|1736306.4.peg.47 or fig|1736306.4.peg.3093 or fig|1736306.4.peg.3219 or fig|1736306.4.peg.3234 or fig|1736306.4.peg.1464 or fig|1736306.4.peg.2763 | -

Genes: fig|1736306.4.peg.3164, fig|1736306.4.peg.47, fig|1736306.4.peg.3093, fig|1736306.4.peg.3219, fig|1736306.4.peg.3234, fig|1736306.4.peg.1464, fig|1736306.4.peg.2763